Lipids in Actinoplanes regularis DSM 43151
Subsystem of EMBL GEMs Actinoplanes regularis DSM 43151, a genome-scale metabolic model of Actinoplanes regularis DSM 43151. It holds 6 reactions and 8 genes.
The model file names no subsystems; reactions are grouped by the subsystem or pathway that their identifiers have in BiGG, VMH, KEGG or MetaCyc, so a group may be only a fragment of its pathway.

- Acetyl-CoA + Decanoyl CoA <=> 3-Oxododecanoyl-CoA + CoA in the cytosol. Acetyl CoA C acyltransferase  decanoyl CoA (EC 2.3.1.16), encoded by WP_089293002.1.
- Acetyl-CoA + Dodecanoyl CoA n C120CoA <=> 3-Oxotetradecanoyl-CoA + CoA in the cytosol. Acetyl CoA C acyltransferase  dodecanoyl CoA, encoded by WP_089293002.1.
- O2 + 2 2-Methylbutanoyl-CoA => 2 H2O + 2 Trans-2-Methylbut-2-enoyl-CoA in the cytosol. Acyl CoA dehydrogenase  2 methylbutnoyl CoA (EC 1.3.99.2), encoded by WP_089293572.1 or WP_089294460.1 or WP_089297930.1.
- NAD+ + Decanoyl CoA <=> Trans-Dec-2-enoyl-CoA + H+ + NADH in the cytosol. Acyl CoA dehydrogenase  decanoyl CoA (EC 1.1.1, 1.3.99.3), encoded by WP_089293037.1 or WP_089297723.1.
- NAD+ + Dodecanoyl CoA n C120CoA <=> H+ + NADH + Trans Dodec 2 enoyl CoA in the cytosol. Acyl CoA dehydrogenase  dodecanoyl CoA, encoded by WP_089293037.1 or WP_089297723.1.
- Acetyl-CoA + 17 H+ + 6 Malonyl-CoA + 12 NADPH => 6 CO2 + 7 CoA + 5 H2O + 12 NADP+ + Tetradecanoate (n-C14:0) in the cytosol. B-ketoacyl synthetase (n-C14:0) (EC 2.3.1.41), encoded by WP_089292506.1 and WP_089293582.1.